# Sulfur relay system - Saliniradius amylolyticus
KEGG pathway salh04122
Organism: Saliniradius amylolyticus (Prokaryotes > Bacteria > other Gammaproteobacteria > Saliniradius)
The steps and any description are KEGG's general ones. This genome's genes are matched to them by orthology.
Class: Genetic Information Processing > Folding, sorting and degradation

[Interactions and regulation (reference wiring, genes placed by orthology)]
* iscS activates mpsT.
* iscS activates tusA.
* tusA activates tusD.
* tusD activates HMF8227_01527 [tusC] and tusE.
* tusE activates mnmA by binding.
* HMF8227_01528 [tusB] activates HMF8227_01527 [tusC].
* iscS activates HMF8227_01978 [thiI].
* HMF8227_01978 [thiI] binds thiF.
* HMF8227_02265 [thiS] activates thiF.

[Genes]
* iscS (HMF8227_02277): Cysteine desulfurase [K04487; EC 2.8.1.7]
* mpsT (HMF8227_01775): Thiosulfate sulfurtransferase [K01011; EC 2.8.1.1, 2.8.1.2]
* tusA (HMF8227_02977): Sulfurtransferase TusA like protein [K04085; EC 2.8.1.-]
* HMF8227_01528: hypothetical protein [K07237]
* HMF8227_01527: Protein TusC like protein [K07236]
* tusD (HMF8227_01526): Sulfurtransferase TusD like protein [K07235; EC 2.8.1.-]
* tusE (HMF8227_01529): Sulfurtransferase TusE [K11179; EC 2.8.1.-]
* mnmA (HMF8227_01620): tRNA-specific 2-thiouridylase MnmA [K00566; EC 2.8.1.13]
* HMF8227_01978: tRNA sulfurtransferase [K03151; EC 2.8.1.4]
* HMF8227_02265: hypothetical protein [K03154]
* thiF (HMF8227_02268): Sulfur carrier protein ThiS adenylyltransferase [K03148; EC 2.7.7.73]
